PRPP biosynthesis

Organism: Zea mays Ms71
Source: MaizeGDB_E2P2_Ms71 E2P2 pathway table (computationally predicted pathway/genome database)

Reactions in order:
1. D-ribose 5-phosphate + ATP => H+ + 5-phospho-α-D-ribose 1-diphosphate + AMP (EC 2.7.6.1; PRPPSYN-RXN)
   enzyme: ribose-phosphate diphosphokinase, encoded by Zm00035ab000180, Zm00035ab159530, Zm00035ab195010, Zm00035ab238540, Zm00035ab245960, Zm00035ab261980, Zm00035ab402570

Genes (7): Zm00035ab000180, Zm00035ab159530, Zm00035ab195010, Zm00035ab238540, Zm00035ab245960, Zm00035ab261980, Zm00035ab402570

Identifier: PWY0-662
Synonyms: 5-phosphoribosyl 1-pyrophosphate biosynthesis
Pathway class: Sugar Phosphate Biosynthesis
Linked pathways: D-ribose 5-phosphate -> pentose phosphate pathway (non-oxidative branch) -> ribose phosphorylation
Evidence in the reference record: experimental

Summary (from the reference record of this pathway):
General background: Phosphoribosyl-α-1-diphosphate (PRPP) is the starting point for the de novo biosynthesis of purines (see DENOVOPURINE3-PWY, superpathway of purine nucleotides de novo biosynthesis I) and histidine biosynthesis and is the phosphoribosyl donor involved in the biosynthesis and salvage of pyrimidines (see UMP biosynthesis, pyrimidine salvage pathway) and tryptophan biosynthesis. Therefore PRPP synthases catalyzing PRPP are believed to be essential for all free living organisms [PMID 15820655]. PRPP may be synthesized from ribose 5-phosphate by PRPP synthase or, alternately, by the enzymes phosphopentomutase, ribose 1-phosphokinase (putative), and ribose 1,5-bisphosphokinase as shown in E. coli [PMID 12700258]. About the pathway: The PRPP synthases catalyzing the formation of PRPP from ribose 5-phosphate (RPP) can be divided into two classes. Class 1 comprises the 'classical' PRPP synthases requiring inorganic phosphate (Pi) for maximal activity. Class 2 is a recently discovered novel group of PRPP synthases which do not need Pi for activity, exhibit a low specificity for diphosphoryl donors and lack allosteric regulation [PMID 11278632] [PMID 11604537]. The genes encoding four isoforms of 5-phospho-D-ribosyl alpha-1-diphosphate synthase, i.e. PRPP synthases 1 to 4 have been identified in Arabidopsis thaliana and partially characterized. PRPP synthases 1 and 2 belong to the classic class I and reach maximal activity only when provided with Pi whereas PRPP synthases 3 and 4 were independent of Pi for activity [PMID 10082968]. The occurrence of those two classes of PRPP synthases in plants has been discussed as a functional redundancy that may support the PRPP formation over a wide range and more independent of intracellular Pi concentrations.
